# Caprolactam degradation - Collimonas arenae
KEGG pathway care00930
Organism: Collimonas arenae (Prokaryotes > Bacteria > Betaproteobacteria > Collimonas)
Genes are placed on KEGG's reference pathway by orthology. The organism may not use every step.
Class: Metabolism > Xenobiotics biodegradation and metabolism

[Reactions]
- 5-Carboxy-2-pentenoyl-CoA => (3S)-3-Hydroxyadipyl-CoA. 5-Carboxy-2-pentenoyl-CoA + H2O <=> (3S)-3-Hydroxyadipyl-CoA (R06942, EC 4.2.1.17). Catalysed by enoyl-CoA hydratase: LT85_0779; 3-hydroxyacyl-CoA dehydrogenase / enoyl-CoA hydratase / 3-hydroxybutyryl-CoA epimerase: LT85_3596.
- (3S)-3-Hydroxyadipyl-CoA => 3-Oxoadipyl-CoA. (3S)-3-Hydroxyadipyl-CoA + NAD+ <=> 3-Oxoadipyl-CoA + NADH + H+ (R06941, EC 1.1.1.35). Catalysed by 3-hydroxyacyl-CoA dehydrogenase / enoyl-CoA hydratase / 3-hydroxybutyryl-CoA epimerase: LT85_3596.

[Compounds on the reference map, across all species]
Cyclohexanone; Cyclohexylamine; Cyclohexanol; 2-Hydroxycyclohexan-1-one; N-(6-Aminohexanoyl)-6-aminohexanoate; epsilon-Caprolactone; 3-Oxoadipyl-CoA; 6-Aminohexanoate; Cyclohexylsulfamate; 6-Hydroxyhexan-6-olide; trans-1,2-Cyclohexanediol; 1,8-Diazacyclotetradecane-2,9-dione; Adipate semialdehyde; 6-Hydroxyhexanoic acid; Adipate; Cyclohexane-1,2-dione; epsilon-Caprolactam; Cyclohexane; N-Cyclohexylformamide; Cyclohexyl isocyanide; cis-1,2-Cyclohexanediol; Adipyl-CoA; 5-Carboxy-2-pentenoyl-CoA; (3S)-3-Hydroxyadipyl-CoA; [N-(6-Aminohexanoyl)]n; 6-Aminohexanoate cyclic oligomer

[Related pathways]
- Benzoate degradation
